# Amino acid metabolism > biosynthesis > pyruvate family > pyruvate-derived amino acids > leucine > 3-isopropylmalate dehydrogenase

Organism: Quercus lobata
Source: MapMan bin assignment (PLAZA 5.0)

Genes assigned to this bin (1):
- LOC115992011 (3-isopropylmalate dehydrogenase 2, chloroplastic-like)

Identifier: 4.1.3.2.5.3
Parent bin: Amino acid metabolism > biosynthesis > pyruvate family > pyruvate-derived amino acids > leucine
